Naphthalene degradation - Paraflavitalea soli
KEGG pathway pseg00626
Organism: Paraflavitalea soli (Prokaryotes > Bacteria > Bacteroidota > Paraflavitalea)
Genes are placed on KEGG's reference pathway by orthology. The organism may not use every step.
Class: Metabolism > Xenobiotics biodegradation and metabolism

Reactions:
  1-Hydroxymethylnaphthalene => 1-Naphthaldehyde. 1-Hydroxymethylnaphthalene + NAD+ <=> 1-Naphthaldehyde + NADH + H+ (R06917, EC 1.1.1.1). Catalysed by alcohol dehydrogenase, propanol-preferring: D3H65_08720.
  (2-Naphthyl)methanol => 2-Naphthaldehyde. (2-Naphthyl)methanol + NAD+ <=> 2-Naphthaldehyde + NADH + H+ (R06927, EC 1.1.1.1). Catalysed by alcohol dehydrogenase, propanol-preferring: D3H65_08720.
